A KEGG organism pathway
Organism: Moorena producens (Prokaryotes > Bacteria > Cyanobacteriota > Moorena)
The steps and any description are KEGG's general ones. This genome's genes are matched to them by orthology.

## Genes
BJP34_25275: allophycocyanin [K02092]
BJP34_25280: allophycocyanin subunit beta [K02093]
BJP34_25285: photosystem I reaction center subunit XII [K02094]
BJP34_26175: allophycocyanin [K02095]
BJP34_25270: photosystem I reaction center subunit X [K02096]
BJP34_33915: allophycocyanin subunit beta [K02097]
BJP34_14005: phycocyanin subunit alpha [K02284]
BJP34_30455: phycocyanin subunit alpha [K02284]
BJP34_14010: phycocyanin subunit beta [K02285]
BJP34_30460: phycocyanin subunit beta [K02285]
BJP34_13990: photosystem I reaction center subunit XII [K02286]
BJP34_13995: photosystem I reaction center subunit XII [K02286]
BJP34_14000: photosystem I reaction center subunit XII [K02286]
BJP34_13985: photosystem I reaction center subunit XII [K02287]
BJP34_30450: phycocyanobilin lyase [K02288; EC 4.4.1.32]
BJP34_30445: phycobilisome maturation protein [K02289; EC 4.4.1.32]
BJP34_30640: phycobilisome rod-core linker polypeptide CpcG [K02290]
BJP34_30535: bleomycin hydrolase [K05376]
BJP34_30555: bleomycin hydrolase [K05376]
BJP34_30530: bleomycin hydrolase [K05377]
BJP34_30550: phycocyanin subunit beta [K05377]
BJP34_30570: phycobilisome linker polypeptide [K05378]
BJP34_30590: photosystem I reaction center subunit XII [K05378]
BJP34_30585: photosystem I reaction center subunit XII [K05379]
BJP34_30520: phycobiliprotein lyase [K05382]
BJP34_30525: chorismate-binding protein [K05383]
BJP34_30595: glycosyl transferase family 2 [K05384]
BJP34_30540: phycocyanin operon protein Y [K05385]
BJP34_30560: phycocyanin operon protein Z [K05386]

Name of this pathway: Photosynthesis - antenna proteins - Moorena producens
KEGG pathway mpro00196
Class: Metabolism > Energy metabolism
